One subsystem of EMBL GEMs Algibacter lectus DSM 15365, a genome-scale metabolic model of Algibacter lectus DSM 15365: 6 reactions and 2 genes.
The model file names no subsystems; reactions are grouped by the subsystem or pathway that their identifiers have in BiGG, VMH, KEGG or MetaCyc, so a group may be only a fragment of its pathway.

- 149 H2O + Galactomannan (n=600 repeat units mannose, alpha-1,4 man) => 150 Galactomannan(n=4 repeat units mannose, alpha-1,4 man) in the extracellular space. Hydrolysis of galactomannan (extracellular), encoded by WP_074936240.1.
- 99 H2O + Galactomannan (n=600 repeat units mannose, alpha-1,4 man) => 100 Galactomannan(n=6 repeat units mannose, alpha-1,4 man) in the extracellular space. Hydrolysis of galactomannan (extracellular), encoded by WP_074936240.1.
- 124 H2O + Galactomannan (n=600 repeat units mannose, alpha-1,4 man) => 75 Galactomannan(n=4 repeat units mannose, alpha-1,4 man) + 50 Galactomannan(n=6 repeat units mannose, alpha-1,4 man) in the extracellular space. Hydrolysis of galactomannan (extracellular), encoded by WP_074936240.1.
- H2O + Mannotetraose => D-Mannose + Mannotriose (beta-1,4) in the cytosol. Mannase, encoded by WP_083415804.1.
- H2O + Mannotriose (beta-1,4) => D-Mannose + Mannobiose (beta-1,4) in the cytosol. Mannase, encoded by WP_083415804.1.
- H2O + Mannobiose (beta-1,4) => 2 D-Mannose in the cytosol. Mannase, encoded by WP_083415804.1.

Subsystem: Mannan Metabolism